Pyruvate fermentation in Sporosarcina globispora

Class: Fermentation. Proteins placed by automatic annotation (unreviewed entries).

Sub-pathway: formate from pyruvate
Step 1 of 1: formate C-acetyltransferase (EC 2.3.1.54). Genes: AF332_17590 (A0A0M0GEX4)
  formate + acetyl-CoA = pyruvate + CoA [RHEA:11844]
